One subsystem of AGORA2 Lactobacillus ruminis ERR2221355, a genome-scale metabolic model of Lactobacillus ruminis ERR2221355, version 2.01: 3 reactions and 2 genes.
Reactions are grouped by the subsystem they have in other AGORA2 strains.

1. ATP:(R)-Glycerate 3-Phosphotransferase Ec:2.7.1.31
   ATP + D-glycerate => 3-Phospho-D-glycerate + ADP + H+  (cytoplasm)
   Genes: ERR2221355.contigs.RAST.CDS.2207
   MetaNetX MNXR2756

2. Isocitrate:NADP+ Oxidoreductase (Decarboxylating) Ec:1.1.1.42
   Isocitrate + NADP+ <=> oxalatosuccinate(3-) + H+ + NADPH  (cytoplasm)
   Genes: ERR2221355.contigs.RAST.CDS.1640
   KEGG R01899; MetaNetX MNXR105340

3. Oxalosuccinate:NADP+ Oxidoreductase (Decarboxylating) Ec:1.1.1.42
   oxalatosuccinate(3-) + H+ => 2-Oxoglutarate + CO2  (cytoplasm)
   Genes: ERR2221355.contigs.RAST.CDS.1640
   KEGG R00268; MetaNetX MNXR105305

Subsystem: Unassigned